Organism: Rubrobacter tropicus. Proteins placed by automatic annotation (unreviewed entries).

Sub-pathway: IMP from hypoxanthine
Step 1 of 1: hypoxanthine phosphoribosyltransferase (EC 2.4.2.8). Genes: hpt (GBA63_14385, A0A6G8QFG6)
  GMP + diphosphate = guanine + 5-phospho-alpha-D-ribose 1-diphosphate [RHEA:25424]
  IMP + diphosphate = hypoxanthine + 5-phospho-alpha-D-ribose 1-diphosphate [RHEA:17973]

Pathway: IMP biosynthesis via salvage pathway (purine metabolism) in Rubrobacter tropicus.
